Organism: Lophiotrema nucula. Proteins placed by automatic annotation (unreviewed entries).

Sub-pathway: D-ribose 5-phosphate from D-ribulose 5-phosphate (non-oxidative stage)
Step 1 of 1: ribose-5-phosphate isomerase (EC 5.3.1.6). Genes: BDV96DRAFT_640841 (A0A6A5ZPR2)
  aldehydo-D-ribose 5-phosphate = D-ribulose 5-phosphate [RHEA:14657]

Sub-pathway: D-glyceraldehyde 3-phosphate and beta-D-fructose 6-phosphate from D-ribose 5-phosphate and D-xylulose 5-phosphate (non-oxidative stage)
Step 2 of 3: transaldolase (EC 2.2.1.2). Genes: BDV96DRAFT_495422 (A0A6A5Z556)
  D-sedoheptulose 7-phosphate + D-glyceraldehyde 3-phosphate = D-erythrose 4-phosphate + beta-D-fructose 6-phosphate [RHEA:17053]

Sub-pathway: D-ribulose 5-phosphate from D-glucose 6-phosphate (oxidative stage)
Step 1 of 3: glucose-6-phosphate dehydrogenase (NADP(+)) (EC 1.1.1.49); glucose-6-phosphate dehydrogenase [NAD(P)(+)] (EC 1.1.1.363). Genes: BDV96DRAFT_654370 (A0A6A5YKE1)
  D-glucose 6-phosphate + NADP(+) = 6-phospho-D-glucono-1,5-lactone + NADPH + H(+) [RHEA:15841]
Step 2 of 3: 6-phosphogluconolactonase (EC 3.1.1.31). Genes: BDV96DRAFT_615439 (A0A6A5YSH4)
  6-phospho-D-glucono-1,5-lactone + H2O = 6-phospho-D-gluconate + H(+) [RHEA:12556]
Step 3 of 3: phosphogluconate dehydrogenase (NADP(+)-dependent, decarboxylating) (EC 1.1.1.44). Genes: BDV96DRAFT_591277 (A0A6A5YG81), BDV96DRAFT_486538 (A0A6A5ZJY1)
  6-phospho-D-gluconate + NADP(+) = D-ribulose 5-phosphate + CO2 + NADPH [RHEA:10116]

Sub-pathway: D-xylulose 5-phosphate from D-ribulose 5-phosphate (non-oxidative stage)
Step 1 of 1: ribulose-phosphate 3-epimerase (EC 5.1.3.1). Genes: BDV96DRAFT_329377 (A0A6A5YI15)
  D-ribulose 5-phosphate = D-xylulose 5-phosphate [RHEA:13677]

Pathway: pentose phosphate pathway (carbohydrate degradation) in Lophiotrema nucula.
